A KEGG organism pathway
Organism: Amygdalobacter indicium (Prokaryotes > Bacteria > Clostridia > Amygdalobacter)
Derived from the reference map by orthology, which does not show that the pathway is active here.
Only part of this genome's gene assignments is listed here.

## Reactions
  1-Acyl-sn-glycerol 3-phosphate => Phosphatidate. Phosphatidate + CoA <=> 1-Acyl-sn-glycerol 3-phosphate + Acyl-CoA (R02241, EC 2.3.1.51). Catalysed by 1-acyl-sn-glycerol-3-phosphate acyltransferase: PYS61_00100, PYS61_05715.
  Digalactosyl-diacylglycerol => 1,2-Diacyl-3-beta-D-galactosyl-sn-glycerol. Digalactosyl-diacylglycerol + H2O <=> 1,2-Diacyl-3-beta-D-galactosyl-sn-glycerol + D-Galactose (R04470, EC 3.2.1.22). Catalysed by alpha-galactosidase: PYS61_01015.
  D-Glycerate => 2-Phospho-D-glycerate. D-Glycerate + ATP <=> 2-Phospho-D-glycerate + ADP (R08572, EC 2.7.1.165). Catalysed by glycerate 2-kinase: PYS61_00720.

This pathway is Glycerolipid metabolism - Amygdalobacter indicium.
KEGG pathway aim00561
Class: Metabolism > Lipid metabolism
